Methane metabolism - Microcystis sp. MC19
KEGG pathway miq00680
Organism: Microcystis sp. MC19 (Prokaryotes > Bacteria > Cyanobacteriota > Microcystis)
Projected from a reference pathway through KEGG orthologs, so not all of it need apply to this organism.
Only part of this genome's gene assignments is listed here.
Class: Metabolism > Energy metabolism

Methane is metabolized principally by methanotrophs and methanogens in the global carbon cycle. Methanotrophs consume methane as the only source of carbon, while methanogens produce methane as a metabolic byproduct. Methylotrophs, which are microorganisms that can obtain energy for growth by oxidizing one-carbon compounds, such as methanol and methane, are situated between methanotrophs and methanogens. Methanogens can obtain energy for growth by converting a limited number of substrates to methane under anaerobic conditions. Three types of methanogenic pathways are known: CO2 to methane, methanol to methane, and acetate to methane. Methanogens use 2-mercaptoethanesulfonate (CoM; coenzyme M) as the terminal methyl carrier in methanogenesis and have four enzymes for CoM biosynthesis. Coenzyme B-Coenzyme M heterodisulfide reductase (Hdr), requiring for the final reaction steps of methanogenic pathway, is divided into two types: cytoplasmic HdrABC in most methanogens and membrane-bound HdrED in Methanosarcina species. In methanotrophs and methyltrophs methane is oxidized to form formaldehyde, which is at the diverging point for further oxidation to CO2 for energy source and assimilation for biosynthesis. There are three pathways that convert formaldehyde to C2 or C3 compounds: serine pathway, ribulose monophosphate pathway, and xylulose monophosphate pathway. The first two pathways are found in prokaryotes and the third is found in yeast. As a special case of methylotrophs, various amines can be used as carbon sources in trimethylamine metabolism.

## Formaldehyde assimilation, xylulose monophosphate pathway (module M00344, partly present)
1) Formaldehyde => Glycerone. Reaction R01440.
2) Glycerone => Glycerone phosphate. Reaction R01011.
3) Glycerone phosphate <=> D-Fructose 1,6-bisphosphate. D-Fructose 1,6-bisphosphate <=> Glycerone phosphate + D-Glyceraldehyde 3-phosphate (R01068, EC 4.1.2.13). Catalysed by fructose-bisphosphate aldolase, class II: B5D77_02305.
4) D-Fructose 1,6-bisphosphate => D-Fructose 6-phosphate. D-Fructose 1,6-bisphosphate + H2O <=> D-Fructose 6-phosphate + Orthophosphate (R00762, EC 3.1.3.11). Catalysed by fructose-1,6-bisphosphatase I: B5D77_00460; fructose-1,6-bisphosphatase II / sedoheptulose-1,7-bisphosphatase: B5D77_14975.

## Further reactions
  Glycine => L-Serine. 5,10-Methylenetetrahydrofolate + Glycine + H2O <=> Tetrahydrofolate + L-Serine (R00945, EC 2.1.2.1). Catalysed by glycine hydroxymethyltransferase: glyA (B5D77_10790).
  Phosphoenolpyruvate => Oxaloacetate. Orthophosphate + Oxaloacetate <=> H2O + Phosphoenolpyruvate + CO2 (R00345, EC 4.1.1.31). Catalysed by phosphoenolpyruvate carboxylase: B5D77_10795.
  Oxaloacetate => (S)-Malate. (S)-Malate + NAD+ <=> Oxaloacetate + NADH + H+ (R00342, EC 1.1.1.37). Catalysed by malate dehydrogenase: B5D77_24260.
  Acetate <=> Acetyl phosphate. ATP + Acetate <=> ADP + Acetyl phosphate (R00315, EC 2.7.2.1). Catalysed by acetate kinase: B5D77_22630.
  Acetyl phosphate <=> Acetyl-CoA. Acetyl-CoA + Orthophosphate <=> CoA + Acetyl phosphate (R00230, EC 2.3.1.8). Catalysed by phosphate acetyltransferase: B5D77_04795.
  Acetate <=> Acetyl-CoA. ATP + Acetate + CoA <=> AMP + Diphosphate + Acetyl-CoA (R00235, EC 6.2.1.1). Catalysed by acetyl-CoA synthetase: B5D77_17950.
  (2R)-3-Sulfolactate => 3-Sulfopyruvate. (2R)-3-Sulfolactate + NAD+ <=> 3-Sulfopyruvate + NADH + H+ (R07136, EC 1.1.1.37). Catalysed by malate dehydrogenase: B5D77_24260.
  D-Fructose 6-phosphate => D-Fructose 1,6-bisphosphate. ATP + D-Fructose 6-phosphate <=> ADP + D-Fructose 1,6-bisphosphate (R00756, EC 2.7.1.11). Catalysed by ATP-dependent phosphofructokinase / diphosphate-dependent phosphofructokinase: B5D77_24740.
  L-Serine => 5,10-Methylenetetrahydromethanopterin. L-Serine + 5,6,7,8-Tetrahydromethanopterin <=> 5,10-Methylenetetrahydromethanopterin + Glycine + H2O (R09099, EC 2.1.2.1). Catalysed by glycine hydroxymethyltransferase: glyA.
  Pyruvate => Phosphoenolpyruvate. ATP + Pyruvate + H2O <=> AMP + Phosphoenolpyruvate + Orthophosphate (R00199, EC 2.7.9.2). Catalysed by pyruvate, water dikinase: B5D77_16600, B5D77_22700.
  S-(Hydroxymethyl)glutathione => S-Formylglutathione. S-(Hydroxymethyl)glutathione + NAD+ <=> S-Formylglutathione + NADH + H+ (R06983, EC 1.1.1.284). Catalysed by S-(hydroxymethyl)glutathione dehydrogenase / alcohol dehydrogenase: B5D77_05265.
